Organism: Trifolium pratense
Source: MapMan bin assignment (PLAZA 5.0)

Genes assigned to this bin (2):
- TPR.G29809
- TPR.G8039

MapMan bin: Phytohormone action > jasmonic acid > perception and signal transduction > receptor complex > component COI
Identifier: 11.7.2.1.1
Parent bin: Phytohormone action > jasmonic acid > perception and signal transduction > receptor complex
